1944633.3 (emmamglass/ProbioticsAndWomensHealth): Limonene and pinene degradation
Organism: Ornithinibacillus massiliensis
8 reactions and 11 genes.
The model file names no subsystems; reactions are grouped by the subsystem or pathway that their identifiers have in BiGG, VMH, KEGG or MetaCyc, so a group may be only a fragment of its pathway.
The model names genes by KEGG entries, such as rha:RHA1_ro09085. These are probably homologs, not this organism's own genes.

1. limonene,NADPH:oxygen oxidoreductase, EC 1.14.13.107
   (+)-Limonene + NADPH + O2 + H+ -> Limonene oxide + H2O + NADP  (cytosol)
   Genes: rha:RHA1_ro09085 or sphd:HY78_18285 or pmad:BAY61_15565 or mes:Meso_3721 or sphj:BSL82_10485

2. (S)-limonene,NADH:oxygen oxidoreductase, EC 1.14.13.107
   Limonene + NADH + O2 + H+ -> (4S)-Limonene-1,2-epoxide + H2O + NAD  (cytosol)
   Genes: rha:RHA1_ro09085 or sphd:HY78_18285 or pmad:BAY61_15565 or mes:Meso_3721 or sphj:BSL82_10485

3. Limonene 1,2-Monooxygenase, EC 1.14.13.107
   NADH + O2 + H+ + (+)-Limonene -> H2O + NAD + Limonene oxide  (cytosol)
   Genes: rha:RHA1_ro09085 or sphd:HY78_18285 or pmad:BAY61_15565 or mes:Meso_3721 or sphj:BSL82_10485

4. (S)-limonene,NADPH:oxygen oxidoreductase, EC 1.14.13.107
   NADPH + O2 + H+ + Limonene -> H2O + NADP + (4S)-Limonene-1,2-epoxide  (cytosol)
   Genes: rha:RHA1_ro09085 or sphd:HY78_18285 or pmad:BAY61_15565 or mes:Meso_3721 or sphj:BSL82_10485

5. Perillyl-alcohol:NAD+ oxidoreductase, EC 1.1.1.144
   Perillyl alcohol + NAD <-> Perillaldehyde + NADH + H+  (cytosol)
   Genes: ag:AAC25032

6. Aldehyde:NAD+ oxidoreductase, EC 1.2.1.3
   Perillaldehyde + H2O + NAD <-> Perillic acid + NADH + 2 H+  (cytosol)
   Genes: bha:BH0203 or sld:T261_0279 or bha:BH2010 or vig:BKP57_00545

7. cis-2-Methyl-5-isopropylhexa-2,5-dienoyl-CoA hydro-lyase, EC 4.2.1.17
   cis-2-Methyl-5-isopropylhexa-2,5-dienoyl-CoA + H2O <-> 3-Hydroxy-2,6-dimethyl-5-methylene-heptanoyl-CoA  (cytosol)
   Genes: vil:CFK37_07180

8. trans-2-Methyl-5-isopropylhexa-2,5-dienoyl-CoA hydro-lyase, EC 4.2.1.17
   trans-2-Methyl-5-isopropylhexa-2,5-dienoyl-CoA + H2O <-> 3-Hydroxy-2,6-dimethyl-5-methylene-heptanoyl-CoA  (cytosol)
   Genes: vil:CFK37_07180

Genes: rha:RHA1_ro09085, sphd:HY78_18285, pmad:BAY61_15565, mes:Meso_3721, sphj:BSL82_10485, bha:BH0203, sld:T261_0279, bha:BH2010, vig:BKP57_00545, ag:AAC25032, vil:CFK37_07180